2-carboxy-1,4-naphthoquinol biosynthesis

Organism: Citrus sinensis
Source: SweetorangeCyc enzyme list, placed on PMN pathways by enzyme name (computationally predicted pathway/genome database)

Steps:
1. chorismate => isochorismate (EC 5.4.4.2; ISOCHORSYN-RXN)
   enzyme: isochorismate synthase, encoded by ORANGE1.1G008131M.G
2. H+ + isochorismate + 2-oxoglutarate => (1R,2S,5S,6S)-2-succinyl-5-enolpyruvyl-6-hydroxycyclohex-3-ene-1-carboxylate + CO2 (EC 2.2.1.9; 2.5.1.64-RXN)
   enzyme: 2-succinyl-5-enolpyruvyl-6-hydroxy-3-cyclohexene-1-carboxylate synthase, encoded by ORANGE1.1G041113M.G, ORANGE1.1G039525M.G
3. (1R,2S,5S,6S)-2-succinyl-5-enolpyruvyl-6-hydroxycyclohex-3-ene-1-carboxylate => (1R,6R)-6-hydroxy-2-succinylcyclohexa-2,4-diene-1-carboxylate + pyruvate (EC 4.2.99.20; RXN-9310)
   enzyme: (1R,6R)-2-succinyl-6-hydroxy-2,4-cyclohexadiene-1-carboxylate synthase, encoded by ORANGE1.1G041113M.G, ORANGE1.1G039525M.G
4. (1R,6R)-6-hydroxy-2-succinylcyclohexa-2,4-diene-1-carboxylate => 2-succinylbenzoate + H2O (EC 4.2.1.113; O-SUCCINYLBENZOATE-COA-SYN-RXN)
   enzyme: o-succinylbenzoate synthase, encoded by ORANGE1.1G041113M.G, ORANGE1.1G039525M.G
5. 2-succinylbenzoate + coenzyme A + ATP => 4-(2'-carboxyphenyl)-4-oxobutyryl-CoA + AMP + diphosphate (EC 6.2.1.26; O-SUCCINYLBENZOATE-COA-LIG-RXN)
   no enzyme is linked to this step in the database
6. H+ + 4-(2'-carboxyphenyl)-4-oxobutyryl-CoA => 1,4-dihydroxy-2-naphthoyl-CoA + H2O (EC 4.1.3.36; NAPHTHOATE-SYN-RXN)
   enzyme: 1,4-dihydroxy-2-naphthoyl-CoA synthase, encoded by ORANGE1.1G020093M.G
7. 1,4-dihydroxy-2-naphthoyl-CoA + H2O => H+ + 1,4-dihydroxy-2-naphthoate + coenzyme A (EC 3.1.2.28; RXN-9311)
   enzyme: 1,4-dihydroxy-2-naphthoyl-CoA hydrolase, encoded by ORANGE1.1G030085M.G, ORANGE1.1G041113M.G, ORANGE1.1G039525M.G

Genes (5): ORANGE1.1G008131M.G, ORANGE1.1G041113M.G, ORANGE1.1G039525M.G, ORANGE1.1G020093M.G, ORANGE1.1G030085M.G

Identifier: PWY-5837
Pathway class: 1,4-Dihydroxy-2-Naphthoate Biosynthesis
Part of: superpathway of phylloquinol biosynthesis
Linked pathways: 1,4-dihydroxy-2-naphthoate -> demethylmenaquinol-8 biosynthesis I
Evidence in the reference record: experimental

Summary (from the reference record of this pathway):
2-carboxy-1,4-naphthoquinol is a branch point metabolite leading to the biosynthesis of menaquinone (vitamin K2, in bacteria), phylloquinone (vitamin K1 in plants), and many plant pigments, including some two-ring naphthoquinones (such as lawsone and juglone) and the three-ring anthraquinones (such as alizarin and munjistin). These pigments are mostly found in Rubiaceae, where at least some of them are phytoalexins involved in plant defense. Many of these pigments were used as dyes since the early human history. The benzenoid ring (or A ring) of 1,4-dihydroxy-2-naphthoate is derived from chorismate, derived via the shikimate pathway. The quinone ring (or B ring) is formed by addition of 2-oxoglutarate.
